Oxidative phosphorylation - Alkalihalobacillus phoenicis
KEGG pathway aphe00190
Organism: Alkalihalobacillus phoenicis (Prokaryotes > Bacteria > Bacilli > Alkalihalobacillus)
Projected from a reference pathway through KEGG orthologs, so not all of it need apply to this organism.
Only part of this genome's gene assignments is listed here.
Class: Metabolism > Energy metabolism

## Reactions
* Succinate + Quinone => Fumarate + Hydroquinone. Quinone + Succinate <=> Hydroquinone + Fumarate (R02164, EC 1.3.5.1). Catalysed by succinate dehydrogenase iron-sulfur subunit: sdhB (AA0017_02585).

## Other genes on the map
* atpE (AA0017_21670): F-type H+-transporting ATPase subunit c [K02110]
* atpA (AA0017_21685): F-type H+/Na+-transporting ATPase subunit alpha [K02111; EC 7.1.2.2, 7.2.2.1]
* atpD (AA0017_21695): F-type H+/Na+-transporting ATPase subunit beta [K02112; EC 7.1.2.2, 7.2.2.1]
* atpG (AA0017_21690): F-type H+-transporting ATPase subunit gamma [K02115]
* cyoE (AA0017_04880): heme o synthase [K02257; EC 2.5.1.141]
* ctaD (AA0017_04890): cytochrome c oxidase subunit I [K02274; EC 7.1.1.9]

## Modules complete in this genome
* Cytochrome c oxidase, prokaryotes (M00155)
* F-type ATPase, prokaryotes and chloroplasts (M00157)
